L-serine biosynthesis in Sandaracinobacter neustonicus

Class: Amino-acid biosynthesis. Proteins placed by automatic annotation (unreviewed entries).

Sub-pathway: L-serine from 3-phospho-D-glycerate
Step 1 of 3: phosphoglycerate dehydrogenase (EC 1.1.1.95). Genes: FJQ54_09425 (A0A501XKM6)
  (2R)-3-phosphoglycerate + NAD(+) = 3-phosphooxypyruvate + NADH + H(+) [RHEA:12641]
Step 2 of 3: phosphoserine transaminase (EC 2.6.1.52). Genes: FJQ54_09430 (A0A501XLP4)
  O-phospho-L-serine + 2-oxoglutarate = 3-phosphooxypyruvate + L-glutamate [RHEA:14329]
Step 3 of 3: phosphoserine phosphatase (EC 3.1.3.3). Genes: serB (FJQ54_00820, A0A501XXE0)
  O-phospho-L-serine + H2O = L-serine + phosphate [RHEA:21208]
  O-phospho-D-serine + H2O = D-serine + phosphate [RHEA:24873]
